A KEGG organism pathway
Organism: Streptococcus pseudoporcinus (Prokaryotes > Bacteria > Bacilli > Streptococcus)
Derived from the reference map by orthology, which does not show that the pathway is active here.

Reactions
* L-Tyrosine => L-Tyrosyl-tRNA(Tyr). ATP + L-Tyrosine + tRNA(Tyr) <=> AMP + Diphosphate + L-Tyrosyl-tRNA(Tyr) (R02918, EC 6.1.1.1). Catalysed by tyrosyl-tRNA synthetase: tyrS (NCTC13786_01071).
* L-Alanine => L-Alanyl-tRNA. ATP + L-Alanine + tRNA(Ala) <=> AMP + Diphosphate + L-Alanyl-tRNA (R03038, EC 6.1.1.7). Catalysed by alanyl-tRNA synthetase: alaS (NCTC13786_00648).
* L-Arginine => L-Arginyl-tRNA(Arg). ATP + L-Arginine + tRNA(Arg) <=> AMP + Diphosphate + L-Arginyl-tRNA(Arg) (R03646, EC 6.1.1.19). Catalysed by arginyl-tRNA synthetase: argS (NCTC13786_01260).
* L-Asparagine => L-Asparaginyl-tRNA(Asn). ATP + L-Asparagine + tRNA(Asn) <=> AMP + Diphosphate + L-Asparaginyl-tRNA(Asn) (R03648, EC 6.1.1.22). Catalysed by asparaginyl-tRNA synthetase: asnS (NCTC13786_01940).
* L-Asparaginyl-tRNA(Asn) => L-Aspartyl-tRNA(Asn). L-Asparaginyl-tRNA(Asn) + L-Glutamate + Orthophosphate + ADP <=> L-Aspartyl-tRNA(Asn) + L-Glutamine + ATP + H2O (R04212, EC 6.3.5.6). Catalysed by aspartyl-tRNA(Asn)/glutamyl-tRNA(Gln) amidotransferase subunit A: gatA (NCTC13786_01523); aspartyl-tRNA(Asn)/glutamyl-tRNA(Gln) amidotransferase subunit B: gatB_2 (NCTC13786_01524); aspartyl-tRNA(Asn)/glutamyl-tRNA(Gln) amidotransferase subunit C: gatC_3 (NCTC13786_01522).
* L-Cysteine => L-Cysteinyl-tRNA(Cys). ATP + L-Cysteine + tRNA(Cys) <=> AMP + Diphosphate + L-Cysteinyl-tRNA(Cys) (R03650, EC 6.1.1.16). Catalysed by cysteinyl-tRNA synthetase: cysS (NCTC13786_00878).
* L-Glutamate => L-Glutamyl-tRNA(Gln). ATP + L-Glutamate + tRNA(Gln) <=> AMP + Diphosphate + L-Glutamyl-tRNA(Gln) (R03651, EC 6.1.1.24). Catalysed by nondiscriminating glutamyl-tRNA synthetase: gltX (NCTC13786_01388).
* Glutaminyl-tRNA => L-Glutamyl-tRNA(Gln). Glutaminyl-tRNA + L-Glutamate + Orthophosphate + ADP <=> L-Glutamyl-tRNA(Gln) + L-Glutamine + ATP + H2O (R03905, EC 6.3.5.7). Catalysed by aspartyl-tRNA(Asn)/glutamyl-tRNA(Gln) amidotransferase subunit A: gatA; aspartyl-tRNA(Asn)/glutamyl-tRNA(Gln) amidotransferase subunit B: gatB_2; aspartyl-tRNA(Asn)/glutamyl-tRNA(Gln) amidotransferase subunit C: gatC_3.
* Glycine => Glycyl-tRNA(Gly). ATP + Glycine + tRNA(Gly) <=> AMP + Diphosphate + Glycyl-tRNA(Gly) (R03654, EC 6.1.1.14). Catalysed by glycyl-tRNA synthetase alpha chain: glyQ (NCTC13786_01597); glycyl-tRNA synthetase beta chain: glyS (NCTC13786_01598).
* L-Histidine => L-Histidyl-tRNA(His). ATP + L-Histidine + tRNA(His) <=> AMP + Diphosphate + L-Histidyl-tRNA(His) (R03655, EC 6.1.1.21). Catalysed by histidyl-tRNA synthetase: hisS (NCTC13786_01255).
* L-Isoleucine => L-Isoleucyl-tRNA(Ile). ATP + L-Isoleucine + tRNA(Ile) <=> AMP + Diphosphate + L-Isoleucyl-tRNA(Ile) (R03656, EC 6.1.1.5). Catalysed by isoleucyl-tRNA synthetase: ileS (NCTC13786_00699).
* L-Leucine => L-Leucyl-tRNA. ATP + L-Leucine + tRNA(Leu) <=> AMP + Diphosphate + L-Leucyl-tRNA (R03657, EC 6.1.1.4). Catalysed by leucyl-tRNA synthetase: leuS (NCTC13786_01315).
* L-Lysine => L-Lysyl-tRNA. ATP + L-Lysine + tRNA(Lys) <=> AMP + Diphosphate + L-Lysyl-tRNA (R03658, EC 6.1.1.6). Catalysed by lysyl-tRNA synthetase, class II: lysS (NCTC13786_01902).
* L-Methionine => L-Methionyl-tRNA. ATP + L-Methionine + tRNA(Met) <=> AMP + Diphosphate + L-Methionyl-tRNA (R03659, EC 6.1.1.10). Catalysed by methionyl-tRNA synthetase: metG_1 (NCTC13786_01766).
* L-Methionyl-tRNA + 10-Formyltetrahydrofolate <=> Tetrahydrofolate + N-Formylmethionyl-tRNA (R03940, EC 2.1.2.9). Catalysed by methionyl-tRNA formyltransferase: fmt (NCTC13786_01638).
* L-Phenylalanine => L-Phenylalanyl-tRNA(Phe). ATP + L-Phenylalanine + tRNA(Phe) <=> AMP + Diphosphate + L-Phenylalanyl-tRNA(Phe) (R03660, EC 6.1.1.20). Catalysed by phenylalanyl-tRNA synthetase alpha chain: pheS (NCTC13786_01993); phenylalanyl-tRNA synthetase beta chain: pheT_2 (NCTC13786_01995).
* L-Proline => L-Prolyl-tRNA(Pro). ATP + L-Proline + tRNA(Pro) <=> AMP + Diphosphate + L-Prolyl-tRNA(Pro) (R03661, EC 6.1.1.15). Catalysed by prolyl-tRNA synthetase: proS (NCTC13786_00900).
* L-Serine => L-Seryl-tRNA(Ser). ATP + L-Serine + tRNA(Ser) <=> AMP + Diphosphate + L-Seryl-tRNA(Ser) (R03662, EC 6.1.1.11). Catalysed by seryl-tRNA synthetase: serS (NCTC13786_01550).
* L-Threonine => L-Threonyl-tRNA(Thr). ATP + L-Threonine + tRNA(Thr) <=> AMP + Diphosphate + L-Threonyl-tRNA(Thr) (R03663, EC 6.1.1.3). Catalysed by threonyl-tRNA synthetase: thrS (NCTC13786_01837).
* L-Tryptophan => L-Tryptophanyl-tRNA(Trp). ATP + L-Tryptophan + tRNA(Trp) <=> AMP + Diphosphate + L-Tryptophanyl-tRNA(Trp) (R03664, EC 6.1.1.2). Catalysed by tryptophanyl-tRNA synthetase: trsA (NCTC13786_01217).
* L-Valine => L-Valyl-tRNA(Val). ATP + L-Valine + tRNA(Val) <=> AMP + Diphosphate + L-Valyl-tRNA(Val) (R03665, EC 6.1.1.9). Catalysed by valyl-tRNA synthetase: valS (NCTC13786_00758).
* L-Aspartate => L-Aspartyl-tRNA(Asp). tRNA(Asp) + L-Aspartate + ATP <=> L-Aspartyl-tRNA(Asp) + Diphosphate + AMP (R05577, EC 6.1.1.12). Catalysed by aspartyl-tRNA synthetase: aspS (NCTC13786_01256).
* L-Glutamate => L-Glutamyl-tRNA(Glu). tRNA(Glu) + L-Glutamate + ATP <=> L-Glutamyl-tRNA(Glu) + Diphosphate + AMP (R05578, EC 6.1.1.24). Catalysed by nondiscriminating glutamyl-tRNA synthetase: gltX.
* L-Serine => L-Seryl-tRNA(Sec). ATP + L-Serine + tRNA(Sec) <=> AMP + Diphosphate + L-Seryl-tRNA(Sec) (R08218, EC 6.1.1.11). Catalysed by seryl-tRNA synthetase: serS.

Other genes on the map
* NCTC13786_00791: tRNA-Ala [K14218]
* NCTC13786_00858: tRNA-Ala [K14218]
* NCTC13786_01105: tRNA-Ala [K14218]
* NCTC13786_01177: tRNA-Ala [K14218]
* NCTC13786_01190: tRNA-Ala [K14218]
* NCTC13786_01654: tRNA-Ala [K14218]
* NCTC13786_00317: tRNA-Arg [K14219]
* NCTC13786_00854: tRNA-Arg [K14219]
* NCTC13786_01167: tRNA-Arg [K14219]
* NCTC13786_01180: tRNA-Arg [K14219]
* NCTC13786_01210: tRNA-Arg [K14219]
* NCTC13786_01658: tRNA-Arg [K14219]
* NCTC13786_01965: tRNA-Arg [K14219]
* NCTC13786_00855: tRNA-Asn [K14220]
* NCTC13786_01212: tRNA-Asn [K14220]
* NCTC13786_01657: tRNA-Asn [K14220]
* NCTC13786_00787: tRNA-Asp [K14221]
* NCTC13786_01173: tRNA-Asp [K14221]
* NCTC13786_01186: tRNA-Asp [K14221]
* NCTC13786_01292: tRNA-Cys [K14222]
* NCTC13786_00319: tRNA-Gln [K14223]
* NCTC13786_01092: tRNA-Gln [K14223]
* NCTC13786_00782: tRNA-Glu [K14224]
* NCTC13786_01099: tRNA-Glu [K14224]
* NCTC13786_01211: tRNA-Glu [K14224]
* NCTC13786_01101: tRNA-Gly [K14225]
* NCTC13786_01160: tRNA-Gly [K14225]
* NCTC13786_01169: tRNA-Gly [K14225]
* NCTC13786_01182: tRNA-Gly [K14225]
* NCTC13786_01093: tRNA-His [K14226]
* NCTC13786_00783: tRNA-Ile [K14227]
* NCTC13786_01100: tRNA-Ile [K14227]
* NCTC13786_01159: tRNA-Ile [K14227]
* NCTC13786_00785: tRNA-Leu [K14228]
* NCTC13786_00838: tRNA-Leu [K14228]
* NCTC13786_01091: tRNA-Leu [K14228]
* NCTC13786_01168: tRNA-Leu [K14228]
* NCTC13786_01171: tRNA-Leu [K14228]
* NCTC13786_01181: tRNA-Leu [K14228]
* NCTC13786_01184: tRNA-Leu [K14228]
* NCTC13786_00786: tRNA-Lys [K14229]
* NCTC13786_00931: tRNA-Lys [K14229]
* NCTC13786_01172: tRNA-Lys [K14229]
* NCTC13786_01185: tRNA-Lys [K14229]
* NCTC13786_01097: tRNA-Met [K14230]
* NCTC13786_01162: tRNA-Met [K14230]
* NCTC13786_01164: tRNA-Met [K14230]
* NCTC13786_01165: tRNA-Met [K14230]
* NCTC13786_01096: tRNA-Phe [K14231]
* NCTC13786_01161: tRNA-Phe [K14231]
* NCTC13786_01166: tRNA-Pro [K14232]
* NCTC13786_01179: tRNA-Pro [K14232]
* NCTC13786_01098: tRNA-Ser [K14233]
* NCTC13786_01158: tRNA-Ser [K14233]
* NCTC13786_01163: tRNA-Ser [K14233]
* NCTC13786_01570: tRNA-Ser [K14233]
* NCTC13786_00765: tRNA-Thr [K14234]
* NCTC13786_00784: tRNA-Thr [K14234]
* NCTC13786_01170: tRNA-Thr [K14234]
* NCTC13786_01183: tRNA-Thr [K14234]
* NCTC13786_01094: tRNA-Trp [K14235]
* NCTC13786_00320: tRNA-Tyr [K14236]
* NCTC13786_01095: tRNA-Tyr [K14236]
* NCTC13786_00788: tRNA-Val [K14237]
* NCTC13786_01102: tRNA-Val [K14237]
* NCTC13786_01174: tRNA-Val [K14237]
* NCTC13786_01187: tRNA-Val [K14237]

The pathway described above: Aminoacyl-tRNA biosynthesis - Streptococcus pseudoporcinus
KEGG pathway spsu00970
Class: Genetic Information Processing > Translation
